N-glycan degradation in Neolentinus lepideus HHB14362 ss-1

Class: Glycan metabolism. Proteins placed by automatic annotation (unreviewed entries).

Other members. Genes: NEOLEDRAFT_1057109 (A0A165V2X8)
